# Vesicle trafficking > post-Golgi trafficking > clathrin coated vesicle (CCV) machinery > AP-3 cargo adaptor complex > small subunit sigma (AP3S)

Organism: Oryza sativa ssp. japonica
Source: MapMan bin assignment (PLAZA 5.0)

Genes assigned to this bin (2):
- LOC4332139 (AP-3 complex subunit sigma)
- LOC9270690 (AP-3 complex subunit sigma)

Identifier: 22.3.1.4.4
Parent bin: Vesicle trafficking > post-Golgi trafficking > clathrin coated vesicle (CCV) machinery > AP-3 cargo adaptor complex
